# Two-component system - Acinetobacter vivianii
KEGG pathway aviv02020
Organism: Acinetobacter vivianii (Prokaryotes > Bacteria > other Gammaproteobacteria > Acinetobacter)
Genes are placed on KEGG's reference pathway by orthology. The organism may not use every step.
Class: Environmental Information Processing > Signal transduction

[Interactions and regulation (reference wiring, genes placed by orthology)]
- Orthophosphate is linked to phoR (relation type not given).
- phoR activates phoB by phosphorylation.
- phoB induces expression of LF296_02360 [ALP]/LF296_02365 [ALP].
- Potassium cation is linked to LF296_01175 [envZ] (relation type not given).
- LF296_01175 [envZ] activates ompR by phosphorylation.
- bfmS activates bfmR by phosphorylation.
- csrA induces expression of LF296_03305 [barA].
- LF296_03305 [barA] activates LF296_17210 [uvrY] by phosphorylation.
- Copper is linked to LF296_13740 [cusS] (relation type not given).
- LF296_13740 [cusS] activates LF296_13745 [cusR] by phosphorylation.
- baeS activates LF296_15420 [baeR] by phosphorylation.
- LF296_15420 [baeR] represses expression of LF296_05290 [mdtA], LF296_05295 [mdtB] and LF296_05300 [mdtC].
- LF296_03165 [evgS] activates LF296_03160 [evgA] by phosphorylation.
- L-Noradrenaline/L-Adrenaline activates LF296_10020 [qseC]/LF296_14675 [qseC].
- LF296_10020 [qseC]/LF296_14675 [qseC] activates LF296_14680 [qseB] by phosphorylation.
- Potassium cation activates LF296_12435 [kdpD].
- LF296_12435 [kdpD] activates LF296_12430 [kdpE] by phosphorylation.
- LF296_12430 [kdpE] induces expression of kdpA, kdpB and kdpC.
- L-Noradrenaline/L-Adrenaline is linked to LF296_10020 [qseC]/LF296_14675 [qseC] (relation type not given).
- LF296_17110 [algZ] activates LF296_17105 [algR] by phosphorylation.

[Genes]
- phoR (LF296_00485): phosphate regulon sensor histidine kinase PhoR [K07636; EC 2.7.13.3]
- phoB (LF296_00490): phosphate regulon transcriptional regulator PhoB [K07657]
- LF296_02360: alkaline phosphatase [K01077; EC 3.1.3.1]
- LF296_02365: alkaline phosphatase [K01077; EC 3.1.3.1]
- LF296_14040: alkaline phosphatase
- family: protein [K01113; EC 3.1.3.1]
- [EC:3.1.3.1]
- LF296_13550: substrate-binding domain-containing protein [K02040]
- LF296_01175: ATP-binding protein [K07638; EC 2.7.13.3]
- ompR (LF296_01180): two-component system response regulator OmpR [K07659]
- bfmS (LF296_03955): sensor histidine kinase BfmS [K07639; EC 2.7.13.3]
- bfmR (LF296_03950): response regulator transcription factor BfmR [K07661]
- LF296_06200: Do family serine endopeptidase [K04771; EC 3.4.21.107]
- baeS (LF296_15425): sensor histidine kinase efflux regulator BaeS [K07642; EC 2.7.13.3]
- LF296_15420: response regulator [K07664]
- LF296_05290: efflux RND transporter periplasmic adaptor subunit [K07799]
- LF296_05295: multidrug efflux RND transporter permease subunit [K07788]
- LF296_05300: efflux RND transporter permease subunit [K07789]
- LF296_13740: heavy metal sensor histidine kinase [K07644; EC 2.7.13.3]
- LF296_13745: heavy metal response regulator transcription factor [K07665]
- LF296_10020: HAMP domain-containing sensor histidine kinase [K07645; EC 2.7.13.3]
- LF296_14675: ATP-binding protein [K07645; EC 2.7.13.3]
- LF296_14680: DNA-binding response regulator PmrA [K07666]
- LF296_12435: sensor histidine kinase KdpD [K07646; EC 2.7.13.3]
- LF296_12430: response regulator transcription factor [K07667]
- kdpA (LF296_12450): potassium-transporting ATPase subunit KdpA [K01546]
- kdpB (LF296_12445): potassium-transporting ATPase subunit KdpB [K01547; EC 7.2.2.6]
- kdpC (LF296_12440): potassium-transporting ATPase subunit KdpC [K01548]
- LF296_02270: tripartite tricarboxylate transporter permease [K07793]
- LF296_02275: tripartite tricarboxylate transporter TctB family protein [K07794]
- LF296_02280: tripartite tricarboxylate transporter substrate binding protein [K07795]
- dnaA (LF296_00005): chromosomal replication initiator protein DnaA [K02313]
- LF296_05420: NAD-dependent malic enzyme [K00027; EC 1.1.1.38]
- LF296_17110: histidine kinase [K08082; EC 2.7.13.3]
- LF296_17105: LytTR family DNA-binding domain-containing protein [K08083]
- LF296_03305: ATP-binding protein [K07678; EC 2.7.13.3]
- LF296_17210: response regulator [K07689]
- csrA (LF296_06420): carbon storage regulator CsrA [K03563]
- LF296_03165: transporter substrate-binding domain-containing protein [K07679; EC 2.7.13.3]
- LF296_03160: response regulator [K07690]
- LF296_00290: beta-lactamase [K01467; EC 3.5.2.6]
